Organism: Carica papaya
Source: PlantRegMap
Method: promoter scan with the factor's binding motif, no further support

Genes with the motif in their promoter (239):
evm.TU.supercontig_1111.1, evm.TU.supercontig_33.188, evm.TU.supercontig_75.59, evm.TU.supercontig_41.94, evm.TU.contig_41137, evm.TU.supercontig_52.134, evm.TU.supercontig_55.75, evm.TU.supercontig_13.277, evm.TU.supercontig_258.11, evm.TU.supercontig_182.25, evm.TU.supercontig_1950.3, evm.TU.supercontig_755.2, evm.TU.supercontig_2.421, evm.TU.supercontig_187.18, evm.TU.supercontig_10.126, evm.TU.supercontig_69.88, evm.TU.supercontig_1119.1, evm.TU.supercontig_737.1, evm.TU.supercontig_48.233, evm.TU.supercontig_52.114, evm.TU.supercontig_115.37, evm.TU.supercontig_5.337, evm.TU.supercontig_112.59, evm.TU.supercontig_32.87, evm.TU.supercontig_2529.1,
evm.TU.supercontig_56.24, evm.TU.supercontig_11.98, evm.TU.supercontig_994.2, evm.TU.supercontig_3.32, evm.TU.supercontig_6.281, evm.TU.supercontig_295.2, evm.TU.supercontig_127.14, evm.TU.supercontig_12.93, evm.TU.supercontig_52.70, evm.TU.supercontig_26.84, evm.TU.supercontig_531.3, evm.TU.supercontig_129.1, evm.TU.supercontig_4.160, evm.TU.supercontig_2228.3, evm.TU.supercontig_87.85, evm.TU.contig_39162, evm.TU.supercontig_596.1, evm.TU.supercontig_25.122, evm.TU.supercontig_36.82, evm.TU.supercontig_2044.1, evm.TU.contig_36764, evm.TU.contig_40216, evm.TU.supercontig_1.242, evm.TU.supercontig_178.26, evm.TU.supercontig_5.342,
evm.TU.supercontig_18.221, evm.TU.supercontig_83.54, evm.TU.supercontig_176.11, evm.TU.supercontig_159.1, evm.TU.supercontig_3868.2, evm.TU.supercontig_1.42, evm.TU.supercontig_2.436, evm.TU.supercontig_50.31, evm.TU.supercontig_30.117, evm.TU.supercontig_72.35, evm.TU.supercontig_125.24, evm.TU.supercontig_154.2, evm.TU.supercontig_111.44, evm.TU.supercontig_2.373, evm.TU.supercontig_168.12, evm.TU.supercontig_49.125, evm.TU.supercontig_106.74, evm.TU.supercontig_22.76, evm.TU.supercontig_11.63, evm.TU.contig_33192, evm.TU.supercontig_129.59, evm.TU.supercontig_187.7, evm.TU.supercontig_12.80, evm.TU.supercontig_120.8, evm.TU.supercontig_92.48,
evm.TU.supercontig_32.76, evm.TU.supercontig_82.68, evm.TU.supercontig_1.303, evm.TU.supercontig_15.138, evm.TU.supercontig_27.242, evm.TU.contig_32277, evm.TU.supercontig_56.44, evm.TU.supercontig_123.15, evm.TU.supercontig_162.42, evm.TU.supercontig_62.29, evm.TU.supercontig_51.8, evm.TU.supercontig_355.1, evm.TU.supercontig_3.52, evm.TU.supercontig_3.466, evm.TU.supercontig_15.139, evm.TU.supercontig_160.27, evm.TU.supercontig_183.33, evm.TU.supercontig_81.72, evm.TU.supercontig_10.250, evm.TU.supercontig_8.298, evm.TU.supercontig_65.129, evm.TU.supercontig_36.16, evm.TU.supercontig_15.53, evm.TU.supercontig_62.64, evm.TU.supercontig_6.200,
evm.TU.supercontig_425.1, evm.TU.supercontig_260.1, evm.TU.supercontig_27.49, evm.TU.supercontig_129.10, evm.TU.supercontig_9.165, evm.TU.supercontig_5.173, evm.TU.supercontig_573.3, evm.TU.supercontig_191.15, evm.TU.supercontig_232.8, evm.TU.supercontig_43.45, evm.TU.supercontig_23.153, evm.TU.supercontig_2.240, evm.TU.supercontig_12.307, evm.TU.contig_39085, evm.TU.supercontig_12.280, evm.TU.supercontig_5.299, evm.TU.supercontig_112.63, evm.TU.supercontig_14.11, evm.TU.supercontig_55.161, evm.TU.supercontig_10.148, evm.TU.supercontig_263.22, evm.TU.supercontig_12.188, evm.TU.supercontig_1551.1, evm.TU.supercontig_1.331, evm.TU.supercontig_36.80,
evm.TU.supercontig_561.2, evm.TU.supercontig_75.37, evm.TU.contig_36738, evm.TU.supercontig_53.102, evm.TU.supercontig_81.40, evm.TU.supercontig_56.42, evm.TU.supercontig_106.98, evm.TU.supercontig_1213.1, evm.TU.supercontig_85.37, evm.TU.supercontig_49.124, evm.TU.supercontig_711.3, evm.TU.supercontig_128.12, evm.TU.supercontig_8.28, evm.TU.supercontig_7.85, evm.TU.supercontig_48.157, evm.TU.supercontig_60.60, evm.TU.supercontig_62.28, evm.TU.supercontig_64.139, evm.TU.supercontig_49.111, evm.TU.contig_44236, evm.TU.supercontig_4559.2, evm.TU.supercontig_90.2, evm.TU.supercontig_46.85, evm.TU.supercontig_6.140, evm.TU.supercontig_74.43,
evm.TU.supercontig_129.2, evm.TU.supercontig_131.12, evm.TU.supercontig_1.232, evm.TU.supercontig_95.70, evm.TU.supercontig_92.110, evm.TU.supercontig_64.97, evm.TU.supercontig_13.109, evm.TU.supercontig_67.77, evm.TU.contig_32193, evm.TU.supercontig_104.16, evm.TU.supercontig_3.33, evm.TU.supercontig_154.6, evm.TU.supercontig_44.17, evm.TU.supercontig_171.17, evm.TU.supercontig_154.5, evm.TU.supercontig_198.41, evm.TU.supercontig_46.185, evm.TU.supercontig_601.3, evm.TU.supercontig_187.8, evm.TU.supercontig_118.11, evm.TU.supercontig_3815.1, evm.TU.supercontig_16.105, evm.TU.supercontig_52.102, evm.TU.contig_35311, evm.TU.contig_36025,
evm.TU.supercontig_106.75, evm.TU.supercontig_104.79, evm.TU.supercontig_50.118, evm.TU.supercontig_124.20, evm.TU.supercontig_113.21, evm.TU.supercontig_2512.2, evm.TU.supercontig_131.33, evm.TU.supercontig_35.10, evm.TU.supercontig_9.60, evm.TU.supercontig_10.265, evm.TU.supercontig_3.373, evm.TU.supercontig_115.33, evm.TU.supercontig_43.148, evm.TU.supercontig_87.42, evm.TU.supercontig_149.15, evm.TU.supercontig_96.73, evm.TU.supercontig_3006.2, evm.TU.supercontig_1107.1, evm.TU.supercontig_1400.2, evm.TU.supercontig_55.11, evm.TU.supercontig_56.32, evm.TU.supercontig_39.100, evm.TU.supercontig_109.20, evm.TU.supercontig_42.176, evm.TU.supercontig_26.311,
evm.TU.supercontig_3.96, evm.TU.supercontig_14.218, evm.TU.supercontig_7.9, evm.TU.supercontig_55.56, evm.TU.supercontig_33.96, evm.TU.supercontig_32.45, evm.TU.supercontig_157.22, evm.TU.supercontig_7.13, evm.TU.supercontig_9.300, evm.TU.supercontig_125.36, evm.TU.supercontig_151.31, evm.TU.supercontig_27.131, evm.TU.supercontig_42.95, evm.TU.contig_36586, evm.TU.supercontig_5.209, evm.TU.supercontig_66.2, evm.TU.supercontig_1996.1, evm.TU.supercontig_86.44, evm.TU.supercontig_30.98, evm.TU.supercontig_48.185, evm.TU.supercontig_4.88, evm.TU.supercontig_4.110, evm.TU.supercontig_81.84, evm.TU.supercontig_184.5, evm.TU.supercontig_38.40,
evm.TU.supercontig_42.180, evm.TU.supercontig_87.86, evm.TU.supercontig_81.103, evm.TU.supercontig_22.44, evm.TU.supercontig_207.13, evm.TU.supercontig_1183.2, evm.TU.supercontig_2811.2, evm.TU.supercontig_9.191, evm.TU.supercontig_372.3, evm.TU.supercontig_60.42, evm.TU.supercontig_98.71, evm.TU.supercontig_3814.1, evm.TU.supercontig_3.268, evm.TU.supercontig_264.19

Regulon: evm.TU.supercontig_183.29 targets
